Organism: Aeromicrobium chenweiae. Proteins placed by automatic annotation (unreviewed entries).

Sub-pathway: L-cysteine from L-homocysteine and L-serine
Step 1 of 2: cystathionine beta-synthase (EC 4.2.1.22). Genes: C3E78_10715 (A0A2S0WMQ5)
  L-homocysteine + L-serine = L,L-cystathionine + H2O [RHEA:10112]

Pathway: L-cysteine biosynthesis (amino-acid biosynthesis) in Aeromicrobium chenweiae.
